Organism: Zea mays
Source: MapMan bin assignment (MapMan store resource 537)

Genes assigned to this bin (1):
- LOC100279807 (Lipoyl synthase, mitochondrial)

MapMan bin: Coenzyme metabolism > lipoic acid biosynthesis > lipoate synthase
Identifier: 7.15.1
Parent bin: Coenzyme metabolism > lipoic acid biosynthesis
